Murein Biosynthesis in Natronohydrobacter thiooxidans AH01
Subsystem of EMBL GEMs Natronohydrobacter thiooxidans AH01, a genome-scale metabolic model of Natronohydrobacter thiooxidans AH01. It holds 12 reactions and 10 genes.
The model file names no subsystems; reactions are grouped by the subsystem or pathway that their identifiers have in BiGG, VMH, KEGG or MetaCyc, so a group may be only a fragment of its pathway.

reaction | equation | compartment | EC | gene rule | PMID
MDDCP5pp: Murein D,D-carboxypeptidase (murein5p3p) (periplasm) | H2O + Two linked disacharide pentapeptide and tripeptide murein units (uncrosslinked, middle of chain) => D-Alanine + Two linked disacharide tetrapeptide and tripeptide murein units (uncrosslinked, middle of chain) | periplasm | 3.4.16.4 | WP_071798028.1 or WP_084657636.1 or WP_084657677.1 | -
MLDCP2Bpp: Murein L,D-carboxypeptidase (murein4p3p) (periplasm) | H2O + Two linked disacharide tetrapeptide and tripeptide murein units (uncrosslinked, middle of chain) => D-Alanine + Two linked disacharide tripeptide murein units (uncrosslinked, middle of chain) | periplasm | 3.4.17.13 | - | -
MPTG: Murein polymerizing transglycosylase | 2 Undecaprenyl-diphospho-N-acetylmuramoyl-(N-acetylglucosamine)-L-ala-D-glu-meso-2,6-diaminopimeloyl-D-ala-D-ala [cytosol] => 2 H+ [cytosol] + 2 Undecaprenyl diphosphate [cytosol] + Two linked disacharide pentapeptide murein units (uncrosslinked, middle of chain) [periplasm] | several | - | WP_071795039.1 or WP_071796943.1 or WP_071797694.1 or WP_071798130.1 or (WP_071795039.1 and WP_071799171.1) | -
MCTP1App: Murein crosslinking transpeptidase 1A:(A2pm->D-ala) (periplasm) | Two linked disacharide pentapeptide murein units (uncrosslinked, middle of chain) => D-Alanine + Two disacharide linked murein units, pentapeptide crosslinked tetrapeptide (A2pm->D-ala) (middle of chain) | periplasm | - | WP_071796996.1 or WP_071798130.1 | -
MDDCP1pp: Murein D,D-carboxypeptidase (murein5px4p) (periplasm) | H2O + Two disacharide linked murein units, pentapeptide crosslinked tetrapeptide (A2pm->D-ala) (middle of chain) => D-Alanine + Two disacharide linked murein units, tetrapeptide corsslinked tetrapeptide (A2pm->D-ala) (middle of chain) | periplasm | 3.4.16.4 | WP_071798028.1 or WP_084657636.1 or WP_084657677.1 | -
MCTP1Bpp: Murein crosslinking transpeptidase 1B:(A2pm->A2pm) (periplasm) | Two linked disacharide pentapeptide murein units (uncrosslinked, middle of chain) => D-Alanyl-D-alanine + Two disacharide linked murein units, pentapeptide corsslinked tripeptide (A2pm->A2pm) (middle of chain) | periplasm | - | WP_071796996.1 | -
MDDCP3pp: Murein D,D-carboxypeptidase (murein5p5p) (periplasm) | H2O + Two linked disacharide pentapeptide murein units (uncrosslinked, middle of chain) => D-Alanine + Two linked disacharide pentapeptide and tetrapeptide murein units (uncrosslinked, middle of chain) | periplasm | 3.4.16.4 | WP_071798028.1 or WP_084657636.1 or WP_084657677.1 | -
MDDCP4pp: Murein D,D-carboxypeptidase (murein5p4p) (periplasm) | H2O + Two linked disacharide pentapeptide and tetrapeptide murein units (uncrosslinked, middle of chain) => D-Alanine + Two linked disacharide tetrapeptide murein units (uncrosslinked, middle of chain) | periplasm | 3.4.16.4 | WP_071798028.1 or WP_084657636.1 or WP_084657677.1 | -
MLDCP1Bpp: Murein L,D-carboxypeptidase (murein4p4p) (periplasm) | H2O + Two linked disacharide tetrapeptide murein units (uncrosslinked, middle of chain) => D-Alanine + Two linked disacharide tetrapeptide and tripeptide murein units (uncrosslinked, middle of chain) | periplasm | 3.4.17.13 | - | -
MPTG2: Murein polymerizing transglycosylase 2 (three linked units) | Undecaprenyl-diphospho-N-acetylmuramoyl-(N-acetylglucosamine)-L-ala-D-glu-meso-2,6-diaminopimeloyl-D-ala-D-ala [cytosol] + Two linked disacharide pentapeptide murein units (uncrosslinked, middle of chain) [periplasm] => H+ [cytosol] + Undecaprenyl diphosphate [cytosol] + Three linked disacharide pentapeptide murein units (uncrosslinked, middle of chain) [periplasm] | several | - | WP_071795039.1 or WP_071797581.1 or (WP_071795039.1 and WP_071799171.1) | -
MCTP2App: Murein crosslinking transpeptidase 1A:(A2pm->D-ala) (periplasm) | Three linked disacharide pentapeptide murein units (uncrosslinked, middle of chain) => 2 D-Alanine + Three disacharide linked murein units (pentapeptide crosslinked tetrapeptide (A2pm->D-ala) tetrapeptide corsslinked tetrapeptide (A2pm->D-ala)) (middle of chain) | periplasm | - | WP_071796996.1 or WP_071798130.1 | -
MDDCP2pp: Murein D,D-carboxypeptidase (murein5px4px4p) (periplasm) | H2O + Three disacharide linked murein units (pentapeptide crosslinked tetrapeptide (A2pm->D-ala) tetrapeptide corsslinked tetrapeptide (A2pm->D-ala)) (middle of chain) => D-Alanine + Three disacharide linked murein units (tetrapeptide crosslinked tetrapeptide (A2pm->D-ala) & tetrapeptide corsslinked tetrapeptide (A2pm->D-ala)) (middle of chain) | periplasm | 3.4.16.4 | WP_071798028.1 or WP_084657636.1 or WP_084657677.1 | -